FAD biosynthesis in Helicobacter japonicus

Class: Cofactor biosynthesis. Proteins placed by automatic annotation (unreviewed entries).

Sub-pathway: FAD from FMN
Step 1 of 1: FAD synthase (EC 2.7.7.2); riboflavin kinase (EC 2.7.1.26). Genes: LS65_000090 (A0A4U8TRK2)
  FMN + ATP + H(+) = FAD + diphosphate [RHEA:17237]
  riboflavin + ATP = FMN + ADP + H(+) [RHEA:14357]
